CTP biosynthesis via de novo pathway in Paraclostridium bifermentans

Class: Pyrimidine metabolism. Proteins placed by automatic annotation (unreviewed entries).

Sub-pathway: UDP from UMP (UMPK route)
Step 1 of 1: UMP kinase (EC 2.7.4.22). Genes: pyrH (D4A35_15715, A0A1X2JIC5)
  UMP + ATP = UDP + ADP [RHEA:24400]
